A KEGG organism pathway
Organism: Rhodococcus sp. 008 (Prokaryotes > Bacteria > Actinomycetota > Rhodococcus)
Genes are placed on KEGG's reference pathway by orthology. The organism may not use every step.

Reactions:
Nitrite => Ammonia. Ammonia + 3 NAD+ + 2 H2O <=> Nitrite + 3 NADH + 3 H+ (R00787, EC 1.7.1.15). Catalysed by nitrite reductase (NADH) large subunit: AOT96_21395; nitrite reductase (NADH) small subunit: AOT96_21400.
Ammonia => L-Glutamine. ATP + L-Glutamate + Ammonia <=> ADP + Orthophosphate + L-Glutamine (R00253, EC 6.3.1.2). Catalysed by glutamine synthetase: AOT96_05560, AOT96_10220, AOT96_28100, AOT96_28285, AOT96_29675.
L-Glutamate <=> Ammonia. L-Glutamate + NAD+ + H2O <=> 2-Oxoglutarate + Ammonia + NADH + H+ (R00243, EC 1.4.1.2). Catalysed by glutamate dehydrogenase: AOT96_05625, AOT96_13620, AOT96_29530.
L-Glutamate <=> Ammonia. L-Glutamate + NADP+ + H2O <=> 2-Oxoglutarate + Ammonia + NADPH + H+ (R00248, EC 1.4.1.13, 1.4.1.4). Catalysed by glutamate dehydrogenase (NADP+): AOT96_29685; glutamate synthase (NADPH) large chain: AOT96_08590, AOT96_10780, AOT96_26850; glutamate synthase (NADPH) small chain: gltD (AOT96_10785), gltD (AOT96_26845).
L-Glutamine => L-Glutamate. 2 L-Glutamate + NADP+ <=> L-Glutamine + 2-Oxoglutarate + NADPH + H+ (R00114, EC 1.4.1.13). Catalysed by glutamate synthase (NADPH) large chain: AOT96_08590, AOT96_10780, AOT96_26850; glutamate synthase (NADPH) small chain: gltD.
CO2 => HCO3-. HCO3- + H+ <=> CO2 + H2O (R10092, EC 4.2.1.1). Catalysed by carbonic anhydrase: AOT96_03110, AOT96_14175, AOT96_21605.
2-Nitropropane => Nitrite. Ethylnitronate + Oxygen + Reduced FMN <=> Acetaldehyde + Nitrite + FMN + H2O (R00025, EC 1.13.12.16). Catalysed by nitronate monooxygenase: AOT96_06015, AOT96_09240, AOT96_28925.
Formamide => Ammonia + Formate. Formamide + H2O <=> Formate + Ammonia (R00524, EC 3.5.1.49). Catalysed by formamidase: AOT96_18340.

Other genes on the map:
AOT96_21390: MFS transporter [K02575]

Name of this pathway: Nitrogen metabolism - Rhodococcus sp. 008
KEGG pathway rhod00910
Class: Metabolism > Energy metabolism
